Pathway: Pantothenate and CoA biosynthesis - Pseudorhizobium banfieldiae
KEGG pathway rht00770
Organism: Pseudorhizobium banfieldiae (Prokaryotes > Bacteria > Alphaproteobacteria > Pseudorhizobium)
Projected from a reference pathway through KEGG orthologs, so not all of it need apply to this organism.
Class: Metabolism > Metabolism of cofactors and vitamins

## Coenzyme A biosynthesis, pantothenate => CoA (module M00120, complete in this genome)
1. Pantothenate => D-4'-Phosphopantothenate. ATP + Pantothenate <=> ADP + D-4'-Phosphopantothenate (R03018, EC 2.7.1.33). Catalysed by type I pantothenate kinase: coaA (NT26_3869).
2. D-4'-Phosphopantothenate => (R)-4'-Phosphopantothenoyl-L-cysteine. CTP + D-4'-Phosphopantothenate + L-Cysteine <=> CMP + Diphosphate + (R)-4'-Phosphopantothenoyl-L-cysteine (R04231, EC 6.3.2.5). Catalysed by phosphopantothenoylcysteine decarboxylase / phosphopantothenate---cysteine ligase: coaBC (NT26_4293).
3. (R)-4'-Phosphopantothenoyl-L-cysteine => Pantetheine 4'-phosphate. (R)-4'-Phosphopantothenoyl-L-cysteine <=> Pantetheine 4'-phosphate + CO2 (R03269, EC 4.1.1.36). Catalysed by phosphopantothenoylcysteine decarboxylase / phosphopantothenate---cysteine ligase: coaBC.
4. Pantetheine 4'-phosphate <=> Dephospho-CoA. ATP + Pantetheine 4'-phosphate <=> Diphosphate + Dephospho-CoA (R03035, EC 2.7.7.3). Catalysed by pantetheine-phosphate adenylyltransferase: kdtB (NT26_1798).
5. Dephospho-CoA => CoA. ATP + Dephospho-CoA <=> ADP + CoA (R00130, EC 2.7.1.24). Catalysed by dephospho-CoA kinase: coaE (NT26_3834).

## Pyrimidine degradation, uracil => beta-alanine, thymine => 3-aminoisobutanoate (module M00046, complete in this genome)
1. Uracil <=> 5,6-Dihydrouracil. 5,6-Dihydrouracil + NAD+ <=> Uracil + NADH + H+ (R00977, EC 1.3.1.1). Catalysed by dihydropyrimidine dehydrogenase (NAD+) subunit PreT: NT26_2519; dihydropyrimidine dehydrogenase (NAD+) subunit PreA: pydA (NT26_2520).
2. 5,6-Dihydrouracil => 3-Ureidopropionate. 5,6-Dihydrouracil + H2O <=> 3-Ureidopropionate (R02269, EC 3.5.2.2). Catalysed by dihydropyrimidinase: dht (NT26_2526).
3. 3-Ureidopropionate => beta-Alanine. 3-Ureidopropionate + H2O <=> beta-Alanine + CO2 + Ammonia (R00905, EC 3.5.1.6). Catalysed by beta-ureidopropionase / N-carbamoyl-L-amino-acid hydrolase: NT26_2524.
4. New starting compound: Thymine => (R)-5,6-Dihydrothymine. (R)-5,6-Dihydrothymine + NAD+ <=> Thymine + NADH + H+ (R11026, EC 1.3.1.1). Catalysed by dihydropyrimidine dehydrogenase (NAD+) subunit PreT: NT26_2519; dihydropyrimidine dehydrogenase (NAD+) subunit PreA: pydA.
5. (R)-5,6-Dihydrothymine => (R)-3-Ureidoisobutyrate. (R)-5,6-Dihydrothymine + H2O <=> (R)-3-Ureidoisobutyrate (R03055, EC 3.5.2.2). Catalysed by dihydropyrimidinase: dht.
6. (R)-3-Ureidoisobutyrate => (R)-3-Amino-2-methylpropanoate. (R)-3-Ureidoisobutyrate + H2O <=> (R)-3-Amino-2-methylpropanoate + CO2 + Ammonia (R04666, EC 3.5.1.6). Catalysed by beta-ureidopropionase / N-carbamoyl-L-amino-acid hydrolase: NT26_2524.

## Further reactions
* L-Valine <=> 3-Methyl-2-oxobutanoic acid. L-Valine + 2-Oxoglutarate <=> 3-Methyl-2-oxobutanoic acid + L-Glutamate (R01214, EC 2.6.1.42). Catalysed by branched-chain amino acid aminotransferase: ilvE (NT26_0794).
* 3-Aminopropanal => beta-Alanine. 3-Aminopropanal + NAD+ + H2O <=> beta-Alanine + NADH + H+ (R00904, EC 1.2.1.3). Catalysed by aldehyde dehydrogenase (NAD+): alkH (NT26_1664), betB (NT26_2456), NT26_2571.
* Pantetheine 4'-phosphate <=> Dephospho-CoA. Dephospho-CoA + H2O <=> Pantetheine 4'-phosphate + AMP (R03036, EC 3.6.1.9). Catalysed by nucleoside triphosphate diphosphatase: NT26_1640.
* CoA + Apo-[acyl-carrier protein] => Acyl-carrier protein + Adenosine 3',5'-bisphosphate. CoA + Apo-[acyl-carrier protein] <=> Adenosine 3',5'-bisphosphate + Acyl-carrier protein (R01625, EC 2.7.8.7). Catalysed by holo-[acyl-carrier protein] synthase: acpS (NT26_1068).
* Pyruvate => (S)-2-Acetolactate. (S)-2-Acetolactate + CO2 <=> 2 Pyruvate (R00226, EC 2.2.1.6). Catalysed by acetolactate synthase I/II/III large subunit: NT26_0351, NT26_0678, NT26_1019, ilvI (NT26_2097), iivG (NT26_2180), NT26_3060, NT26_3914; acetolactate synthase I/III small subunit: ilvH (NT26_2096).
* (S)-2-Acetolactate => (R)-2,3-Dihydroxy-3-methylbutanoate. (R)-2,3-Dihydroxy-3-methylbutanoate + NADP+ <=> (S)-2-Acetolactate + NADPH + H+ (R04439, EC 1.1.1.86). Catalysed by ketol-acid reductoisomerase: ilvC (NT26_2084).
* (R)-2,3-Dihydroxy-3-methylbutanoate => 3-Methyl-2-oxobutanoic acid. (R)-2,3-Dihydroxy-3-methylbutanoate <=> 3-Methyl-2-oxobutanoic acid + H2O (R04441, EC 4.2.1.9). Catalysed by dihydroxy-acid dehydratase: ilvD (NT26_1511).
* Pantetheine => Pantetheine 4'-phosphate. ATP + Pantetheine <=> ADP + Pantetheine 4'-phosphate (R02971, EC 2.7.1.33). Catalysed by type I pantothenate kinase: coaA.
* N-((R)-Pantothenoyl)-L-cysteine => (R)-4'-Phosphopantothenoyl-L-cysteine. ATP + N-((R)-Pantothenoyl)-L-cysteine <=> ADP + (R)-4'-Phosphopantothenoyl-L-cysteine (R04391, EC 2.7.1.33). Catalysed by type I pantothenate kinase: coaA.

## Modules complete in this genome
* Valine/isoleucine biosynthesis, pyruvate => valine / 2-oxobutanoate => isoleucine (M00019)
* Pyrimidine degradation, uracil => beta-alanine, thymine => 3-aminoisobutanoate (M00046)
* Coenzyme A biosynthesis, pantothenate => CoA (M00120)
